# RNA biosynthesis > transcriptional regulation > B3  transcription factor superfamily > transcription factor (LAV-ABI3)

Organism: Brassica rapa
Source: MapMan bin assignment (PLAZA 5.0)

Genes assigned to this bin (4):
BraA03t13518Z BraA02t08485Z BraA06t27094Z BraA09t39289Z

Identifier: 15.5.5.5
Parent bin: RNA biosynthesis > transcriptional regulation > B3  transcription factor superfamily
